Heme O biosynthesis in Tessaracoccus flavescens

Class: Porphyrin-containing compound metabolism. Proteins placed by automatic annotation (unreviewed entries).

Sub-pathway: heme O from protoheme
Step 1 of 1: heme o synthase (EC 2.5.1.141). Genes: ctaB (BW733_01865, A0A1Q2D229)
  heme b + (2E,6E)-farnesyl diphosphate + H2O = Fe(II)-heme o + diphosphate [RHEA:28070]
